A KEGG organism pathway
Organism: Leopardus geoffroyi (Geoffroy's cat) (Eukaryotes > Animals > Mammals > Carnivora)
Derived from the reference map by orthology, which does not show that the pathway is active here.

Interactions and regulation (reference wiring, genes placed by orthology):
  FASLG activates FAS.
  CD80/CD86 activates CD28.

Genes:
  TNF (123609595): tumor necrosis factor superfamily, member 2 [K03156]
  IL1A (123581112): interleukin 1 alpha [K04383]
  FASLG (123585093): (RefSeq) tumor necrosis factor ligand superfamily member 6 [K04389]
  FAS (123576392): (RefSeq) tumor necrosis factor receptor superfamily member 6 isoform X1 [K04390]
  IL1B (123581110): interleukin 1 beta [K04519]
  IFNG (123590315): interferon gamma [K04687]
  IL6 (123606540): interleukin 6 [K05405]
  CD80 (123610918): (RefSeq) T-lymphocyte activation antigen CD80 isoform X1 [K05412]
  CD86 (123610956): (RefSeq) T-lymphocyte activation antigen CD86 isoform X1 [K05413]
  IL2 (123592954): interleukin 2 [K05429]
  CD28 (123599345): (RefSeq) T-cell-specific surface glycoprotein CD28 [K06470]
  KLRD1 (123590834): (RefSeq) natural killer cells antigen CD94 [K06516]
  123590710: NKG2-A\/NKG2-B type II integral membrane protein-like [K06541]
  123590812: NKG2-A\/NKG2-B type II integral membrane protein-like [K06541]
  123591783: NKG2-A\/NKG2-B type II integral membrane protein-like [K06541]
  123591784: NKG2-A\/NKG2-B type II integral membrane protein-like [K06541]
  123591785: NKG2-A\/NKG2-B type II integral membrane protein-like [K06541]
  123591786: NKG2-A\/NKG2-B type II integral membrane protein-like [K06541]
  123609888: LOW QUALITY PROTEIN: HLA class II histocompatibility antigen, DP alpha 1 chain [K06752]
  PRF1 (123577367): perforin 1 [K07818]

This pathway is Graft-versus-host disease - Leopardus geoffroyi (Geoffroy's cat).
KEGG pathway lgf05332
Class: Human Diseases > Immune disease
